Chromatin organisation > DNA methylation > RNA-directed DNA methylation (RdDM) pathway > auxiliary factor (MORC)
Triticum aestivum, MapMan bin assignment (PLAZA 5.0)

Identifier: 12.5.1.2
Parent bin: Chromatin organisation > DNA methylation > RNA-directed DNA methylation (RdDM) pathway

Genes assigned to this bin (21):
- LOC123045215 (protein MICRORCHIDIA 7)
- LOC123053048 (protein MICRORCHIDIA 7)
- LOC123061152 (protein MICRORCHIDIA 6)
- LOC123062313 (protein MICRORCHIDIA 6)
- LOC123065807 (protein MICRORCHIDIA 6)
- LOC123069915 (protein MICRORCHIDIA 6)
- LOC123074876 (protein MICRORCHIDIA 6)
- LOC123078324 (protein MICRORCHIDIA 6)
- LOC123105396 (protein MICRORCHIDIA 2)
- LOC123147812 (protein MICRORCHIDIA 2)
- LOC123148434 (MORC family CW-type zinc finger protein 3)
- LOC123150860 (protein MICRORCHIDIA 6)
- LOC123155779 (protein MICRORCHIDIA 6)
- LOC123156852 (protein MICRORCHIDIA 1)
- LOC123160380 (MORC family CW-type zinc finger protein 3)
- LOC123164554 (protein MICRORCHIDIA 2)
- LOC123164918 (MORC family CW-type zinc finger protein 3)
- LOC123170255 (protein MICRORCHIDIA 6)
- LOC123180027 (protein MICRORCHIDIA 2)
- LOC123187409 (protein MICRORCHIDIA 2)
- LOC123188960 (protein MICRORCHIDIA 7)
